A KEGG organism pathway
Organism: Castellaniella defragrans (Prokaryotes > Bacteria > Betaproteobacteria > Castellaniella)
Derived from the reference map by orthology, which does not show that the pathway is active here.

## Reaction sequence 1
Step 1: Acetyl-[acyl-carrier protein] + Malonyl-[acyl-carrier protein] => Acetoacetyl-[acp]. Acetyl-[acyl-carrier protein] + Malonyl-[acyl-carrier protein] <=> Acetoacetyl-[acp] + CO2 + Acyl-carrier protein (R04355, EC 2.3.1.179, 2.3.1.41). Catalysed by 3-oxoacyl-[acyl-carrier-protein] synthase I: BN940_10511; 3-oxoacyl-[acyl-carrier-protein] synthase II: BN940_05431.
Step 2: Acetoacetyl-[acp] <=> (3R)-3-Hydroxybutanoyl-[acyl-carrier protein]. (3R)-3-Hydroxybutanoyl-[acyl-carrier protein] + NADP+ <=> Acetoacetyl-[acp] + NADPH + H+ (R04533, EC 1.1.1.100). Catalysed by 3-oxoacyl-[acyl-carrier protein] reductase: BN940_01336, BN940_01441, BN940_05416, BN940_06701, BN940_06761, BN940_15416.
Step 3: (3R)-3-Hydroxybutanoyl-[acyl-carrier protein] <=> But-2-enoyl-[acyl-carrier protein]. (3R)-3-Hydroxybutanoyl-[acyl-carrier protein] <=> But-2-enoyl-[acyl-carrier protein] + H2O (R04428, EC 4.2.1.59). Catalysed by 3-hydroxyacyl-[acyl-carrier protein] dehydratase / trans-2-decenoyl-[acyl-carrier protein] isomerase: BN940_10516; 3-hydroxyacyl-[acyl-carrier-protein] dehydratase: BN940_09936.
Step 4: But-2-enoyl-[acyl-carrier protein] <=> Butyryl-[acp]. Butyryl-[acp] + NAD+ <=> But-2-enoyl-[acyl-carrier protein] + NADH + H+ (R04429, EC 1.3.1.9). Catalysed by enoyl-[acyl-carrier protein] reductase I: BN940_17576. Alternatively: Butyryl-[acp] + NADP+ <=> But-2-enoyl-[acyl-carrier protein] + NADPH + H+ (R04430, EC 1.3.1.10). Catalysed by enoyl-[acyl-carrier protein] reductase I: BN940_17576.
Step 5: Butyryl-[acp] + Malonyl-[acyl-carrier protein] => 3-Oxohexanoyl-[acp]. Butyryl-[acp] + Malonyl-[acyl-carrier protein] <=> 3-Oxohexanoyl-[acp] + CO2 + Acyl-carrier protein (R04952, EC 2.3.1.179, 2.3.1.41). Catalysed by 3-oxoacyl-[acyl-carrier-protein] synthase I: BN940_10511; 3-oxoacyl-[acyl-carrier-protein] synthase II: BN940_05431.
Step 6: 3-Oxohexanoyl-[acp] <=> (3R)-3-Hydroxyhexanoyl-[acyl-carrier protein]. (3R)-3-Hydroxyhexanoyl-[acyl-carrier protein] + NADP+ <=> 3-Oxohexanoyl-[acp] + NADPH + H+ (R04953, EC 1.1.1.100). Catalysed by 3-oxoacyl-[acyl-carrier protein] reductase: BN940_01336, BN940_01441, BN940_05416, BN940_06701, BN940_06761, BN940_15416.
Step 7: (3R)-3-Hydroxyhexanoyl-[acyl-carrier protein] <=> trans-Hex-2-enoyl-[acp]. (3R)-3-Hydroxyhexanoyl-[acyl-carrier protein] <=> trans-Hex-2-enoyl-[acp] + H2O (R04954, EC 4.2.1.59). Catalysed by 3-hydroxyacyl-[acyl-carrier protein] dehydratase / trans-2-decenoyl-[acyl-carrier protein] isomerase: BN940_10516; 3-hydroxyacyl-[acyl-carrier-protein] dehydratase: BN940_09936.
Step 8: trans-Hex-2-enoyl-[acp] <=> Hexanoyl-[acp]. Hexanoyl-[acp] + NAD+ <=> trans-Hex-2-enoyl-[acp] + NADH + H+ (R04955, EC 1.3.1.9). Catalysed by enoyl-[acyl-carrier protein] reductase I: BN940_17576. Alternatively: Hexanoyl-[acp] + NADP+ <=> trans-Hex-2-enoyl-[acp] + NADPH + H+ (R04956, EC 1.3.1.10). Catalysed by enoyl-[acyl-carrier protein] reductase I: BN940_17576.
Step 9: Hexanoyl-[acp] + Malonyl-[acyl-carrier protein] => 3-Oxooctanoyl-[acp]. Hexanoyl-[acp] + Malonyl-[acyl-carrier protein] <=> 3-Oxooctanoyl-[acp] + CO2 + Acyl-carrier protein (R04957, EC 2.3.1.179, 2.3.1.41). Catalysed by 3-oxoacyl-[acyl-carrier-protein] synthase I: BN940_10511; 3-oxoacyl-[acyl-carrier-protein] synthase II: BN940_05431.
Step 10: 3-Oxooctanoyl-[acp] <=> (3R)-3-Hydroxyoctanoyl-[acyl-carrier protein]. (3R)-3-Hydroxyoctanoyl-[acyl-carrier protein] + NADP+ <=> 3-Oxooctanoyl-[acp] + NADPH + H+ (R04536, EC 1.1.1.100). Catalysed by 3-oxoacyl-[acyl-carrier protein] reductase: BN940_01336, BN940_01441, BN940_05416, BN940_06701, BN940_06761, BN940_15416.
Step 11: (3R)-3-Hydroxyoctanoyl-[acyl-carrier protein] <=> trans-Oct-2-enoyl-[acp]. (3R)-3-Hydroxyoctanoyl-[acyl-carrier protein] <=> trans-Oct-2-enoyl-[acp] + H2O (R04537, EC 4.2.1.59). Catalysed by 3-hydroxyacyl-[acyl-carrier protein] dehydratase / trans-2-decenoyl-[acyl-carrier protein] isomerase: BN940_10516; 3-hydroxyacyl-[acyl-carrier-protein] dehydratase: BN940_09936.
Step 12: trans-Oct-2-enoyl-[acp] <=> Octanoyl-[acp]. Octanoyl-[acp] + NAD+ <=> trans-Oct-2-enoyl-[acp] + NADH + H+ (R04958, EC 1.3.1.9). Catalysed by enoyl-[acyl-carrier protein] reductase I: BN940_17576. Alternatively: Octanoyl-[acp] + NADP+ <=> trans-Oct-2-enoyl-[acp] + NADPH + H+ (R04959, EC 1.3.1.10). Catalysed by enoyl-[acyl-carrier protein] reductase I: BN940_17576.
Step 13: Octanoyl-[acp] + Malonyl-[acyl-carrier protein] => 3-Oxodecanoyl-[acp]. Octanoyl-[acp] + Malonyl-[acyl-carrier protein] <=> 3-Oxodecanoyl-[acp] + CO2 + Acyl-carrier protein (R04960, EC 2.3.1.179, 2.3.1.41). Catalysed by 3-oxoacyl-[acyl-carrier-protein] synthase I: BN940_10511; 3-oxoacyl-[acyl-carrier-protein] synthase II: BN940_05431.
Step 14: 3-Oxodecanoyl-[acp] <=> (3R)-3-Hydroxydecanoyl-[acyl-carrier protein]. (3R)-3-Hydroxydecanoyl-[acyl-carrier protein] + NADP+ <=> 3-Oxodecanoyl-[acp] + NADPH (R04534, EC 1.1.1.100). Catalysed by 3-oxoacyl-[acyl-carrier protein] reductase: BN940_01336, BN940_01441, BN940_05416, BN940_06701, BN940_06761, BN940_15416.
Step 15: (3R)-3-Hydroxydecanoyl-[acyl-carrier protein] <=> trans-Dec-2-enoyl-[acp]. (3R)-3-Hydroxydecanoyl-[acyl-carrier protein] <=> trans-Dec-2-enoyl-[acp] + H2O (R04535, EC 4.2.1.59). Catalysed by 3-hydroxyacyl-[acyl-carrier protein] dehydratase / trans-2-decenoyl-[acyl-carrier protein] isomerase: BN940_10516; 3-hydroxyacyl-[acyl-carrier-protein] dehydratase: BN940_09936.
Step 16: trans-Dec-2-enoyl-[acp] <=> Decanoyl-[acp]. Decanoyl-[acp] + NAD+ <=> trans-Dec-2-enoyl-[acp] + NADH + H+ (R04961, EC 1.3.1.9). Catalysed by enoyl-[acyl-carrier protein] reductase I: BN940_17576. Alternatively: Decanoyl-[acp] + NADP+ <=> trans-Dec-2-enoyl-[acp] + NADPH + H+ (R04962, EC 1.3.1.10). Catalysed by enoyl-[acyl-carrier protein] reductase I: BN940_17576.
Step 17: Decanoyl-[acp] + Malonyl-[acyl-carrier protein] => 3-Oxododecanoyl-[acp]. Decanoyl-[acp] + Malonyl-[acyl-carrier protein] <=> 3-Oxododecanoyl-[acp] + CO2 + Acyl-carrier protein (R04963, EC 2.3.1.179, 2.3.1.41). Catalysed by 3-oxoacyl-[acyl-carrier-protein] synthase I: BN940_10511; 3-oxoacyl-[acyl-carrier-protein] synthase II: BN940_05431.
Step 18: 3-Oxododecanoyl-[acp] <=> (3R)-3-Hydroxydodecanoyl-[acyl-carrier protein]. (3R)-3-Hydroxydodecanoyl-[acyl-carrier protein] + NADP+ <=> 3-Oxododecanoyl-[acp] + NADPH + H+ (R04964, EC 1.1.1.100). Catalysed by 3-oxoacyl-[acyl-carrier protein] reductase: BN940_01336, BN940_01441, BN940_05416, BN940_06701, BN940_06761, BN940_15416.
Step 19: (3R)-3-Hydroxydodecanoyl-[acyl-carrier protein] <=> trans-Dodec-2-enoyl-[acp]. (3R)-3-Hydroxydodecanoyl-[acyl-carrier protein] <=> trans-Dodec-2-enoyl-[acp] + H2O (R04965, EC 4.2.1.59). Catalysed by 3-hydroxyacyl-[acyl-carrier protein] dehydratase / trans-2-decenoyl-[acyl-carrier protein] isomerase: BN940_10516; 3-hydroxyacyl-[acyl-carrier-protein] dehydratase: BN940_09936.
Step 20: trans-Dodec-2-enoyl-[acp] <=> Dodecanoyl-[acyl-carrier protein]. Dodecanoyl-[acyl-carrier protein] + NAD+ <=> trans-Dodec-2-enoyl-[acp] + NADH + H+ (R04724, EC 1.3.1.9). Catalysed by enoyl-[acyl-carrier protein] reductase I: BN940_17576. Alternatively: Dodecanoyl-[acyl-carrier protein] + NADP+ <=> trans-Dodec-2-enoyl-[acp] + NADPH + H+ (R04725, EC 1.3.1.10). Catalysed by enoyl-[acyl-carrier protein] reductase I: BN940_17576.
Step 21: Dodecanoyl-[acyl-carrier protein] + Malonyl-[acyl-carrier protein] => 3-Oxotetradecanoyl-[acp]. Dodecanoyl-[acyl-carrier protein] + Malonyl-[acyl-carrier protein] <=> 3-Oxotetradecanoyl-[acp] + CO2 + Acyl-carrier protein (R04726, EC 2.3.1.179, 2.3.1.41). Catalysed by 3-oxoacyl-[acyl-carrier-protein] synthase I: BN940_10511; 3-oxoacyl-[acyl-carrier-protein] synthase II: BN940_05431.
Step 22: 3-Oxotetradecanoyl-[acp] <=> (3R)-3-Hydroxytetradecanoyl-[acyl-carrier protein]. (3R)-3-Hydroxytetradecanoyl-[acyl-carrier protein] + NADP+ <=> 3-Oxotetradecanoyl-[acp] + NADPH + H+ (R04566, EC 1.1.1.100). Catalysed by 3-oxoacyl-[acyl-carrier protein] reductase: BN940_01336, BN940_01441, BN940_05416, BN940_06701, BN940_06761, BN940_15416.
Step 23: (3R)-3-Hydroxytetradecanoyl-[acyl-carrier protein] <=> trans-Tetradec-2-enoyl-[acp]. (3R)-3-Hydroxytetradecanoyl-[acyl-carrier protein] <=> trans-Tetradec-2-enoyl-[acp] + H2O (R04568, EC 4.2.1.59). Catalysed by 3-hydroxyacyl-[acyl-carrier protein] dehydratase / trans-2-decenoyl-[acyl-carrier protein] isomerase: BN940_10516; 3-hydroxyacyl-[acyl-carrier-protein] dehydratase: BN940_09936.
Step 24: trans-Tetradec-2-enoyl-[acp] <=> Tetradecanoyl-[acp]. Tetradecanoyl-[acp] + NAD+ <=> trans-Tetradec-2-enoyl-[acp] + NADH + H+ (R04966, EC 1.3.1.9). Catalysed by enoyl-[acyl-carrier protein] reductase I: BN940_17576. Alternatively: Tetradecanoyl-[acp] + NADP+ <=> trans-Tetradec-2-enoyl-[acp] + NADPH + H+ (R04967, EC 1.3.1.10). Catalysed by enoyl-[acyl-carrier protein] reductase I: BN940_17576.
Step 25: Tetradecanoyl-[acp] + Malonyl-[acyl-carrier protein] => 3-Oxohexadecanoyl-[acp]. Tetradecanoyl-[acp] + Malonyl-[acyl-carrier protein] <=> 3-Oxohexadecanoyl-[acp] + CO2 + Acyl-carrier protein (R04968, EC 2.3.1.179, 2.3.1.41). Catalysed by 3-oxoacyl-[acyl-carrier-protein] synthase I: BN940_10511; 3-oxoacyl-[acyl-carrier-protein] synthase II: BN940_05431.
Step 26: 3-Oxohexadecanoyl-[acp] <=> (3R)-3-Hydroxypalmitoyl-[acyl-carrier protein]. (3R)-3-Hydroxypalmitoyl-[acyl-carrier protein] + NADP+ <=> 3-Oxohexadecanoyl-[acp] + NADPH + H+ (R04543, EC 1.1.1.100). Catalysed by 3-oxoacyl-[acyl-carrier protein] reductase: BN940_01336, BN940_01441, BN940_05416, BN940_06701, BN940_06761, BN940_15416.
Step 27: (3R)-3-Hydroxypalmitoyl-[acyl-carrier protein] <=> trans-Hexadec-2-enoyl-[acp]. (3R)-3-Hydroxypalmitoyl-[acyl-carrier protein] <=> trans-Hexadec-2-enoyl-[acp] + H2O (R04544, EC 4.2.1.59). Catalysed by 3-hydroxyacyl-[acyl-carrier protein] dehydratase / trans-2-decenoyl-[acyl-carrier protein] isomerase: BN940_10516; 3-hydroxyacyl-[acyl-carrier-protein] dehydratase: BN940_09936.
Step 28: trans-Hexadec-2-enoyl-[acp] <=> Hexadecanoyl-[acp]. Hexadecanoyl-[acp] + NAD+ <=> trans-Hexadec-2-enoyl-[acp] + NADH + H+ (R04969, EC 1.3.1.9). Catalysed by enoyl-[acyl-carrier protein] reductase I: BN940_17576. Alternatively: Hexadecanoyl-[acp] + NADP+ <=> trans-Hexadec-2-enoyl-[acp] + NADPH + H+ (R04970, EC 1.3.1.10). Catalysed by enoyl-[acyl-carrier protein] reductase I: BN940_17576.

## Reaction sequence 2 (genes listed for only part of it)
Step 1: Acetyl-CoA <=> Malonyl-CoA. ATP + Acetyl-CoA + HCO3- <=> ADP + Orthophosphate + Malonyl-CoA (R00742, EC 6.4.1.2). Catalysed by acetyl-CoA carboxylase, biotin carboxylase subunit: BN940_17746; acetyl-CoA carboxylase carboxyl transferase subunit alpha: BN940_04881; acetyl-CoA carboxylase carboxyl transferase subunit beta: BN940_05346; acetyl-CoA carboxylase biotin carboxyl carrier protein: BN940_17751.
Step 2: Malonyl-CoA => Malonyl-[acyl-carrier protein]. Malonyl-CoA + Acyl-carrier protein <=> CoA + Malonyl-[acyl-carrier protein] (R01626, EC 2.3.1.39). Catalysed by [acyl-carrier-protein] S-malonyltransferase: BN940_05411.
Step 3: From the substrate of step 1: Acetyl-CoA => Acetyl-[acyl-carrier protein]. Reaction R01624. No gene is listed for this step.
Step 4: Acetyl-[acyl-carrier protein] + Malonyl-[acyl-carrier protein] => Acetoacetyl-[acp]. Reaction R04355 (BN940_10511, BN940_05431), as in step 1 of reaction sequence 1.
- Alternative to steps 3-4: Acetyl-CoA + Malonyl-[acyl-carrier protein] => Acetoacetyl-[acp]. Acetyl-CoA + Malonyl-[acyl-carrier protein] <=> Acetoacetyl-[acp] + CoA + CO2 (R10707, EC 2.3.1.180). Catalysed by 3-oxoacyl-[acyl-carrier-protein] synthase III: BN940_05406.

## Further reactions
- Hexadecanoic acid => Palmitoyl-CoA. ATP + Hexadecanoic acid + CoA <=> AMP + Palmitoyl-CoA + Diphosphate (R01280, EC 6.2.1.3). Catalysed by long-chain-fatty-acid---CoA ligase: BN940_00571, BN940_03141, BN940_05616.
- Acyl-[acyl-carrier protein] + Malonyl-[acyl-carrier protein] => 3-Oxoacyl-[acyl-carrier protein]. Acyl-[acyl-carrier protein] + Malonyl-[acyl-carrier protein] <=> 3-Oxoacyl-[acyl-carrier protein] + CO2 + Acyl-carrier protein (R02768, EC 2.3.1.179, 2.3.1.41). Catalysed by 3-oxoacyl-[acyl-carrier-protein] synthase I: BN940_10511; 3-oxoacyl-[acyl-carrier-protein] synthase II: BN940_05431.
- 3-Oxoacyl-[acyl-carrier protein] <=> (3R)-3-Hydroxyacyl-[acyl-carrier protein]. (3R)-3-Hydroxyacyl-[acyl-carrier protein] + NADP+ <=> 3-Oxoacyl-[acyl-carrier protein] + NADPH + H+ (R02767, EC 1.1.1.100). Catalysed by 3-oxoacyl-[acyl-carrier protein] reductase: BN940_01336, BN940_01441, BN940_05416, BN940_06701, BN940_06761, BN940_15416.
- (3R)-3-Hydroxyacyl-[acyl-carrier protein] <=> trans-2,3-Dehydroacyl-[acyl-carrier protein]. (3R)-3-Hydroxyacyl-[acyl-carrier protein] <=> trans-2,3-Dehydroacyl-[acyl-carrier protein] + H2O (R10208, EC 4.2.1.59). Catalysed by 3-hydroxyacyl-[acyl-carrier protein] dehydratase / trans-2-decenoyl-[acyl-carrier protein] isomerase: BN940_10516; 3-hydroxyacyl-[acyl-carrier-protein] dehydratase: BN940_09936.
- trans-2,3-Dehydroacyl-[acyl-carrier protein] <=> Acyl-[acyl-carrier protein]. Acyl-[acyl-carrier protein] + NAD+ <=> trans-2,3-Dehydroacyl-[acyl-carrier protein] + NADH + H+ (R01403, EC 1.3.1.9). Catalysed by enoyl-[acyl-carrier protein] reductase I: BN940_17576.
- trans-2,3-Dehydroacyl-[acyl-carrier protein] <=> Acyl-[acyl-carrier protein]. Acyl-[acyl-carrier protein] + NADP+ <=> trans-2,3-Dehydroacyl-[acyl-carrier protein] + NADPH + H+ (R01404, EC 1.3.1.10). Catalysed by enoyl-[acyl-carrier protein] reductase I: BN940_17576.
- Hexadecanoyl-[acp] + Malonyl-[acyl-carrier protein] => 3-Oxostearoyl-[acp]. Hexadecanoyl-[acp] + Malonyl-[acyl-carrier protein] <=> 3-Oxostearoyl-[acp] + Acyl-carrier protein + CO2 (R07762, EC 2.3.1.179, 2.3.1.41). Catalysed by 3-oxoacyl-[acyl-carrier-protein] synthase I: BN940_10511; 3-oxoacyl-[acyl-carrier-protein] synthase II: BN940_05431.
- 3-Oxostearoyl-[acp] <=> (3R)-3-Hydroxyoctadecanoyl-[acyl-carrier protein]. 3-Oxostearoyl-[acp] + NADPH + H+ <=> (3R)-3-Hydroxyoctadecanoyl-[acyl-carrier protein] + NADP+ (R07763, EC 1.1.1.100). Catalysed by 3-oxoacyl-[acyl-carrier protein] reductase: BN940_01336, BN940_01441, BN940_05416, BN940_06701, BN940_06761, BN940_15416.
- (3R)-3-Hydroxyoctadecanoyl-[acyl-carrier protein] <=> (2E)-Octadecenoyl-[acp]. (3R)-3-Hydroxyoctadecanoyl-[acyl-carrier protein] <=> (2E)-Octadecenoyl-[acp] + H2O (R07764, EC 2.3.1.-, 4.2.1.-). Catalysed by 3-hydroxyacyl-[acyl-carrier-protein] dehydratase: BN940_09936.
- (2E)-Octadecenoyl-[acp] <=> Octadecanoyl-[acyl-carrier protein]. (2E)-Octadecenoyl-[acp] + NADH + H+ <=> Octadecanoyl-[acyl-carrier protein] + NAD+ (R07765, EC 1.3.1.9). Catalysed by enoyl-[acyl-carrier protein] reductase I: BN940_17576.
- trans-Dec-2-enoyl-[acp] <=> cis-Dec-3-enoyl-[acp] (R07639, EC 5.3.3.14). Catalysed by 3-hydroxyacyl-[acyl-carrier protein] dehydratase / trans-2-decenoyl-[acyl-carrier protein] isomerase: BN940_10516.
- Long-chain fatty acid => Long-chain acyl-CoA. ATP + Long-chain fatty acid + CoA <=> AMP + Diphosphate + Long-chain acyl-CoA (R00390, EC 6.2.1.3). Catalysed by long-chain-fatty-acid---CoA ligase: BN940_00571, BN940_03141, BN940_05616.

## Other genes on the map
- BN940_05421: Acyl carrier protein [K02078]
- BN940_05636: 3-oxoacyl-[acyl-carrier protein] reductase [K28220; EC 1.1.-.-]

This pathway is Fatty acid biosynthesis - Castellaniella defragrans.
KEGG pathway cdn00061
Class: Metabolism > Lipid metabolism

## Modules complete in this genome
- beta-Oxidation, acyl-CoA synthesis (M00086)
- Fatty acid biosynthesis, initiation (M00082)
- Fatty acid biosynthesis, elongation (M00083)
